5-methoxycarbonylmethyl-2-thiouridine-tRNA biosynthesis in Rhodotorula taiwanensis

Class: tRNA modification. Proteins placed by automatic annotation (unreviewed entries).

Other members. Genes: BMF94_5367 (A0A2S5B4G5), URM1 (BMF94_4366, A0A2S5B6Y9), BMF94_3243 (A0A2S5BAB3), BMF94_2385 (A0A2S5BCX5), NCS2 (BMF94_1472, A0A2S5BF58), BMF94_0106 (A0A2S5BJB4)
